Butanoate metabolism - Deinococcus metallilatus
KEGG pathway dmb00650
Organism: Deinococcus metallilatus (Prokaryotes > Bacteria > Deinococcota > Deinococcus)
Projected from a reference pathway through KEGG orthologs, so not all of it need apply to this organism.
Class: Metabolism > Carbohydrate metabolism

## GABA (gamma-Aminobutyrate) shunt (module M00027, partly present)
1) L-Glutamate => 4-Aminobutanoate. Reaction R00261. No gene is listed for this step.
2) 4-Aminobutanoate <=> Succinate semialdehyde. 4-Aminobutanoate + 2-Oxoglutarate <=> Succinate semialdehyde + L-Glutamate (R01648, EC 2.6.1.19). Catalysed by 4-aminobutyrate aminotransferase: E5F05_12550; 4-aminobutyrate aminotransferase / (S)-3-amino-2-methylpropionate transaminase / 5-aminovalerate transaminase: gabT (E5F05_01405), E5F05_01410.
3) Succinate semialdehyde => Succinate. Succinate semialdehyde + NAD+ + H2O <=> Succinate + NADH + H+ (R00713, EC 1.2.1.16). Catalysed by succinate-semialdehyde dehydrogenase / glutarate-semialdehyde dehydrogenase: E5F05_00435, E5F05_01425, E5F05_13650. Alternatively: Succinate semialdehyde + NADP+ + H2O <=> Succinate + NADPH + H+ (R00714, EC 1.2.1.16, 1.2.1.79). Catalysed by succinate-semialdehyde dehydrogenase / glutarate-semialdehyde dehydrogenase: E5F05_00435, E5F05_01425, E5F05_13650.

## Further reactions
* Acetyl-CoA <=> Acetoacetyl-CoA. 2 Acetyl-CoA <=> CoA + Acetoacetyl-CoA (R00238, EC 2.3.1.9). Catalysed by acetyl-CoA C-acetyltransferase: E5F05_11320, E5F05_17960.
* Acetoacetate <=> (R)-3-Hydroxybutanoate. (R)-3-Hydroxybutanoate + NAD+ <=> Acetoacetate + NADH + H+ (R01361, EC 1.1.1.30). Catalysed by 3-hydroxybutyrate dehydrogenase: E5F05_14635.
* Acetoacetate <=> Acetoacetyl-CoA. Succinyl-CoA + Acetoacetate <=> Succinate + Acetoacetyl-CoA (R00410, EC 2.8.3.5). Catalysed by 3-oxoacid CoA-transferase: E5F05_14095; 3-oxoacid CoA-transferase subunit A: E5F05_15080; 3-oxoacid CoA-transferase subunit B: E5F05_15075.
* Succinate <=> Fumarate. Quinone + Succinate <=> Hydroquinone + Fumarate (R02164, EC 1.3.5.1). Catalysed by succinate dehydrogenase flavoprotein subunit: E5F05_11770; succinate dehydrogenase iron-sulfur subunit: E5F05_11765; succinate dehydrogenase cytochrome b subunit: sdhC (E5F05_11780); succinate dehydrogenase membrane anchor subunit: E5F05_11775.
* (R)-Malate <=> Pyruvate. (R)-Malate + NAD+ <=> Pyruvate + CO2 + NADH + H+ (R00215, EC 1.1.1.83). Catalysed by tartrate dehydrogenase/decarboxylase / D-malate dehydrogenase: E5F05_16190.
* Pyruvate => (S)-2-Acetolactate. (S)-2-Acetolactate + CO2 <=> 2 Pyruvate (R00226, EC 2.2.1.6). Catalysed by acetolactate synthase I/II/III large subunit: ilvB (E5F05_10620).
* Butanoic acid <=> Butanoylphosphate. ATP + Butanoic acid <=> ADP + Butanoylphosphate (R01688, EC 2.7.2.7). Catalysed by butyrate kinase: E5F05_15045.
* Crotonoyl-CoA <=> (S)-3-Hydroxybutanoyl-CoA. (S)-3-Hydroxybutanoyl-CoA <=> Crotonoyl-CoA + H2O (R03026, EC 4.2.1.150). Catalysed by short-chain-enoyl-CoA hydratase: E5F05_00475, E5F05_09500.
* (S)-3-Hydroxybutanoyl-CoA <=> Acetoacetyl-CoA. (S)-3-Hydroxybutanoyl-CoA + NAD+ <=> Acetoacetyl-CoA + NADH + H+ (R01975, EC 1.1.1.35). Catalysed by 3-hydroxyacyl-CoA dehydrogenase: E5F05_14895, E5F05_15935.
* (S)-3-Hydroxybutanoyl-CoA <=> Acetoacetyl-CoA. (S)-3-Hydroxybutanoyl-CoA + NADP+ <=> Acetoacetyl-CoA + NADPH + H+ (R01976, EC 1.1.1.157). Catalysed by 3-hydroxybutyryl-CoA dehydrogenase: E5F05_11305.

## Compounds on the reference map, across all species
Pyruvate; Acetyl-CoA; L-Glutamate; 2-Oxoglutarate; Succinate; Succinyl-CoA; Fumarate; Methanol; Butanoyl-CoA; Acetoacetate; Acetone; Succinate semialdehyde; Butanoic acid; Acetoacetyl-CoA; 4-Aminobutanoate; (S)-3-Hydroxy-3-methylglutaryl-CoA; (R)-Malate; Diacetyl; (R)-Acetoin; Crotonoyl-CoA; 4-Hydroxybutanoic acid; (R)-3-Hydroxybutanoate; (S)-3-Hydroxybutanoyl-CoA; Maleic acid; Butanal; (S)-Acetoin; Propan-2-ol; Vinylacetyl-CoA; Glutaconyl-1-CoA; Butanoylphosphate; 2-Hydroxyglutarate; (R,R)-Butane-2,3-diol; (S,S)-Butane-2,3-diol; 2-Hydroxyglutaryl-CoA; (R)-3-Hydroxybutanoyl-CoA; (R)-3-((R)-3-Hydroxybutanoyloxy)butanoate; (S)-2-Acetolactate; 1-Butanol; Poly-beta-hydroxybutyrate; 3-Butynoate; 3-Butyn-1-al; 3-Butyn-1-ol; 4-Hydroxybutyryl-CoA; Methyl acetate; meso-2,3-Butanediol; Propane; Butane

## Related pathways
* Glycolysis / Gluconeogenesis; Citrate cycle (TCA cycle); Alanine, aspartate and glutamate metabolism; Arginine and proline metabolism; Pyruvate metabolism; Vitamin B6 metabolism
